MapMan bin: Protein modification > phosphorylation > protein kinase (ULK)
Species: Cenchrus purpureus
Database: MapMan bin assignment (PLAZA 5.0)
Identifier: 18.4.17
Parent bin: Protein modification > phosphorylation

Genes assigned to this bin (15):
- GWHGAORA005783
- GWHGAORA010008
- GWHGAORA016887
- GWHGAORA016930
- GWHGAORA020793
- GWHGAORA026033
- GWHGAORA027064
- GWHGAORA033125
- GWHGAORA041843
- GWHGAORA046857
- GWHGAORA050029
- GWHGAORA053194
- GWHGAORA054213
- GWHGAORA055414
- GWHGAORA063717
